(S)-3-hydroxy-3-methylglutaryl-CoA degradation in Cladophialophora carrionii

Class: Metabolic intermediate metabolism. Proteins placed by automatic annotation (unreviewed entries).

Sub-pathway: acetoacetate from (S)-3-hydroxy-3-methylglutaryl-CoA
Step 1 of 1: hydroxymethylglutaryl-CoA lyase (EC 4.1.3.4). Genes: CLCR_00411 (A0A1C1CBL1), HMGCL (CLCR_10437, A0A1C1CXZ8)
  (3S)-3-hydroxy-3-methylglutaryl-CoA = acetoacetate + acetyl-CoA [RHEA:24404]
